Organism: Chryseobacterium nematophagum. Proteins placed by automatic annotation (unreviewed entries).

Sub-pathway: L-tryptophan from chorismate
Step 3 of 5: phosphoribosylanthranilate isomerase (EC 5.3.1.24). Genes: trpF (D1632_13085, A0A3M7L7F9)
  N-(5-phospho-beta-D-ribosyl)anthranilate = 1-(2-carboxyphenylamino)-1-deoxy-D-ribulose 5-phosphate [RHEA:21540]
Step 4 of 5: indole-3-glycerol-phosphate synthase (EC 4.1.1.48). Genes: trpC (D1632_13080, A0A3M7LAN8)
  1-(2-carboxyphenylamino)-1-deoxy-D-ribulose 5-phosphate + H(+) = (1S,2R)-1-C-(indol-3-yl)glycerol 3-phosphate + CO2 + H2O [RHEA:23476]
Step 5 of 5: tryptophan synthase (EC 4.2.1.20). Genes: trpB (D1632_13090, A0A3M7L725), trpA (D1632_13095, A0A3M7L8J6)
  (1S,2R)-1-C-(indol-3-yl)glycerol 3-phosphate + L-serine = D-glyceraldehyde 3-phosphate + L-tryptophan + H2O [RHEA:10532]

Pathway: L-tryptophan biosynthesis (amino-acid biosynthesis) in Chryseobacterium nematophagum.
